S-adenosyl-L-methionine biosynthesis in Thermococcus sibiricus MM 739

Class: Amino-acid biosynthesis. Proteins placed by automatic annotation (unreviewed entries).

Sub-pathway: S-adenosyl-L-methionine from L-methionine
Step 1 of 1: methionine adenosyltransferase (EC 2.5.1.6). Genes: mat (TSIB_0975, C6A338)
  L-methionine + ATP + H2O = S-adenosyl-L-methionine + phosphate + diphosphate [RHEA:21080]
